Glycolate biosynthesis in Duganella vulcania

Class: Organic acid metabolism. Proteins placed by automatic annotation (unreviewed entries).

Sub-pathway: glycolate from 2-phosphoglycolate
Step 1 of 1: phosphoglycolate phosphatase (EC 3.1.3.18). Genes: GTP81_22445 (A0A845HLZ2)
  2-phosphoglycolate + H2O = glycolate + phosphate [RHEA:14369]
